MapMan bin: Protein homeostasis > ubiquitin-proteasome system > ubiquitin-fold protein conjugation > SUMO conjugation (sumoylation) > SUMO activating E1 heterodimer > large component SAE2
Species: Ceratophyllum demersum
Database: MapMan bin assignment (PLAZA 5.0)
Identifier: 19.2.2.2.2.2
Parent bin: Protein homeostasis > ubiquitin-proteasome system > ubiquitin-fold protein conjugation > SUMO conjugation (sumoylation) > SUMO activating E1 heterodimer

Genes assigned to this bin (1):
- CDE05G2827
